Nitrogen metabolism in Caligus rogercresseyi

Class: Energy metabolism. Proteins placed by automatic annotation (unreviewed entries).

Member: glutamate synthase (NADH) (EC 1.4.1.14). Genes: FKW44_021906 (A0A7T8GSK3)
  2 L-glutamate + NAD(+) = L-glutamine + 2-oxoglutarate + NADH + H(+) [RHEA:13753]
